# Protein homeostasis > ubiquitin-proteasome system > ubiquitin-fold protein conjugation > HUB conjugation

Organism: Tarenaya hassleriana
Source: MapMan bin assignment (PLAZA 5.0)

Protein homeostasis > ubiquitin-proteasome system > ubiquitin-fold protein conjugation > HUB conjugation > ubiquitin-fold protein (HUB) (2):
THA.LOC109117042, THA.LOC109117094

Identifier: 19.2.2.4
Parent bin: Protein homeostasis > ubiquitin-proteasome system > ubiquitin-fold protein conjugation
Child terms with annotated genes: Protein homeostasis > ubiquitin-proteasome system > ubiquitin-fold protein conjugation > HUB conjugation > ubiquitin-fold protein (HUB) (2)
